A KEGG organism pathway
Organism: Thermothielavioides terrestris (Eukaryotes > Fungi > Ascomycetes > Sordariomycetes)
The steps and any description are KEGG's general ones. This genome's genes are matched to them by orthology.

## Genes
  THITE_2107851: hypothetical protein [K10956]
  THITE_2121054: hypothetical protein [K09481]
  THITE_2108525: hypothetical protein [K07342]
  THITE_2108537: hypothetical protein [K01551; EC 7.3.2.7, 7.3.-.-]
  THITE_2106346: hypothetical protein [K28906]
  THITE_2142339: hypothetical protein [K28907]
  THITE_2122543: hypothetical protein [K28992]
  THITE_2062142: hypothetical protein [K17279]
  THITE_2111327: hypothetical protein [K13335]
  THITE_2118778: hypothetical protein [K13336]
  THITE_2108960: hypothetical protein [K13337]
  THITE_2112341: hypothetical protein [K13342]
  THITE_2115356: hypothetical protein [K13341]
  THITE_2124047: hypothetical protein [K28910]
  THITE_2109847: hypothetical protein [K13343]
  THITE_2121469: hypothetical protein [K13344]
  THITE_2119822: hypothetical protein [K28901]
  THITE_2121278: hypothetical protein [K06664; EC 2.3.2.27, 2.3.2.36]
  THITE_2121000: hypothetical protein [K13346; EC 2.3.2.27]
  THITE_2047491: hypothetical protein [K13345]
  THITE_27406: hypothetical protein [K10689; EC 2.3.2.23]
  THITE_2114020: hypothetical protein [K13338; EC 3.6.4.-]
  THITE_2121518: hypothetical protein [K13339; EC 3.6.4.-]
  THITE_2150588: hypothetical protein [K17969]
  THITE_2114951: hypothetical protein [K17970]
  THITE_2113283: hypothetical protein [K17065; EC 3.6.5.5]
  THITE_2118392: hypothetical protein [K06030; EC 3.6.5.-]
  THITE_2119341: hypothetical protein [K17775]
  THITE_2109696: hypothetical protein [K01897; EC 6.2.1.3]
  THITE_2115832: hypothetical protein [K01897; EC 6.2.1.3]
  THITE_2124471: hypothetical protein [K01897; EC 6.2.1.3]
  THITE_2122733: hypothetical protein [K14729; EC 4.2.1.-, 1.1.1.-]
  THITE_2110329: hypothetical protein [K07513; EC 2.3.1.16]
  THITE_2110581: hypothetical protein [K07513; EC 2.3.1.16]
  THITE_2116292: hypothetical protein [K07513; EC 2.3.1.16]
  cat1 (THITE_42931): catalase [K03781; EC 1.11.1.6]
  THITE_2118673: hypothetical protein [K13239; EC 5.3.3.8]
  THITE_2115925: hypothetical protein [K13237; EC 1.3.1.124]
  THITE_2115063: hypothetical protein [K00624; EC 2.3.1.7]
  THITE_2123828: hypothetical protein [K00624; EC 2.3.1.7]
  THITE_2109085: hypothetical protein [K22133; EC 6.2.1.8]
  THITE_2110732: hypothetical protein [K00031; EC 1.1.1.42]
  THITE_37820: hypothetical protein [K28998; EC 3.1.1.1]
  THITE_2124456: hypothetical protein [K01647; EC 2.3.3.1]
  THITE_2120059: hypothetical protein [K00026; EC 1.1.1.37]
  THITE_66001: hypothetical protein [K00026; EC 1.1.1.37]
  THITE_2111691: hypothetical protein [K01638; EC 2.3.3.9]
  THITE_2116099: hypothetical protein [K14454; EC 2.6.1.1]
  THITE_2124288: hypothetical protein [K01705; EC 4.2.1.36]
  THITE_2117536: hypothetical protein [K00486; EC 1.14.13.9]
  THITE_2108207: hypothetical protein [K28999]
  THITE_2115044: hypothetical protein [K01760; EC 4.4.1.13]
  THITE_2122377: hypothetical protein [K00006; EC 1.1.1.8]
  THITE_2082751: hypothetical protein [K00383; EC 1.8.1.7]
  THITE_2144537: hypothetical protein [K29001; EC 1.8.5.1, 2.5.1.18]
  THITE_2119516: hypothetical protein [K06944; EC 3.6.5.-]
  THITE_2118002: hypothetical protein [K12200]
  THITE_2121047: hypothetical protein [K15628; EC 7.6.2.4]
  THITE_2123931: hypothetical protein [K15628; EC 7.6.2.4]
  THITE_2070892: hypothetical protein [K13354]
  THITE_2119314: hypothetical protein [K13354]
  THITE_2091339: hypothetical protein [K08745; EC 6.2.1.-]
  THITE_2116952: hypothetical protein [K08745; EC 6.2.1.-]
  THITE_2141752: hypothetical protein [K08745; EC 6.2.1.-]
  THITE_2114120: hypothetical protein [K22138]
  THITE_126270: hypothetical protein [K22139]
  THITE_2171720: ADP/ATP carrier protein [K05863]

Name of this pathway: Peroxisome - yeast - Thermothielavioides terrestris
KEGG pathway ttt04149
Class: Cellular Processes > Transport and catabolism
